MapMan bin: Chromatin organisation > post-translational histone modification > histone deacetylation > HD1 histone deacetylase family
Species: Magnolia biondii
Database: MapMan bin assignment (PLAZA 5.0)
Identifier: 12.3.2.1
Parent bin: Chromatin organisation > post-translational histone modification > histone deacetylation
Child terms with annotated genes: Chromatin organisation > post-translational histone modification > histone deacetylation > HD1 histone deacetylase family > class-I histone deacetylase activities (17); Chromatin organisation > post-translational histone modification > histone deacetylation > HD1 histone deacetylase family > class-II histone deacetylase (3)

Chromatin organisation > post-translational histone modification > histone deacetylation > HD1 histone deacetylase family > class-I histone deacetylase activities (17):
MBI01_g08271_MAGBIO, MBI01_g42406_MAGBIO, MBI03_g18673_MAGBIO, MBI04_g06621_MAGBIO, MBI04_g34692_MAGBIO, MBI10_g00743_MAGBIO, MBI11_g14401_MAGBIO, MBI14_g09786_MAGBIO, MBI15_g23242_MAGBIO, MBI15_g28963_MAGBIO, MBI16_g13144_MAGBIO, MBI16_g32003_MAGBIO, MBI17_g17486_MAGBIO, MBI17_g28776_MAGBIO, MBI17_g33324_MAGBIO, MBI17_g33792_MAGBIO, MBI18_g02829_MAGBIO

Chromatin organisation > post-translational histone modification > histone deacetylation > HD1 histone deacetylase family > class-II histone deacetylase (3):
MBI03_g20845_MAGBIO, MBI13_g29986_MAGBIO, MBI17_g28776_MAGBIO
